Vitamin B6 metabolism - Halorhabdus sp. BNX81
KEGG pathway habn00750
Organism: Halorhabdus sp. BNX81 (Prokaryotes > Archaea > Methanobacteriota > Halorhabdus)
Genes are placed on KEGG's reference pathway by orthology. The organism may not use every step.
Class: Metabolism > Metabolism of cofactors and vitamins

Reactions
D-Ribose 5-phosphate + D-Glyceraldehyde 3-phosphate + L-Glutamine => Pyridoxal phosphate. D-Ribose 5-phosphate + D-Glyceraldehyde 3-phosphate + L-Glutamine <=> Pyridoxal phosphate + L-Glutamate + 3 H2O + Orthophosphate (R10089, EC 4.3.3.6). Catalysed by pyridoxal 5'-phosphate synthase pdxS subunit: pdxS (HBNXHr_1391); pyridoxal 5'-phosphate synthase pdxT subunit: pdxT (HBNXHr_0212).
O-Phospho-4-hydroxy-L-threonine => 4-Hydroxy-L-threonine. O-Phospho-4-hydroxy-L-threonine + H2O <=> 4-Hydroxy-L-threonine + Orthophosphate (R05086, EC 4.2.3.1). Catalysed by threonine synthase: thrC (HBNXHr_0130), thrC2 (HBNXHr_0352), thrC3 (HBNXHr_1770).
Pyridoxine <=> Pyridoxal. Pyridoxine + NADP+ <=> Pyridoxal + NADPH + H+ (R01708, EC 1.1.1.65). Catalysed by pyridoxine 4-dehydrogenase: ara1 (HBNXHr_0101).

Modules complete in this genome
Pyridoxal phosphate biosynthesis, R5P + glyceraldehyde-3P + glutamine => pyridoxal-P (M00916)
